A KEGG organism pathway
Organism: Lachnoclostridium phytofermentans (Prokaryotes > Bacteria > Clostridia > Lachnoclostridium)
Genes are placed on KEGG's reference pathway by orthology. The organism may not use every step.

[Genes]
Cphy_0716: protein-export membrane protein, SecD/SecF family [K12257]
Cphy_3695: preprotein translocase, SecE subunit [K03073]
Cphy_2867: preprotein translocase, SecG subunit [K03075]
Cphy_3647: preprotein translocase, SecY subunit [K03076]
Cphy_3437: preprotein translocase, YajC subunit [K03210]
Cphy_3943: 60 kDa inner membrane insertion protein [K03217]
Cphy_0256: preprotein translocase, SecA subunit [K03070; EC 7.4.2.8]
Cphy_2442: signal recognition particle-docking protein FtsY [K03110]
Cphy_2409: signal recognition particle protein [K03106; EC 3.6.5.4]
Cphy_0401: sec-independent translocation protein mttA/Hcf106 [K03116]
Cphy_0400: sec-independent translocation protein mttA/Hcf106 [K03117]
Cphy_0402: Sec-independent protein translocase, TatC subunit [K03118]

This pathway is Bacterial secretion system - Lachnoclostridium phytofermentans.
KEGG pathway cpy03070
Class: Environmental Information Processing > Membrane transport
